MapMan bin: Protein homeostasis > protein quality control > smallHsp holdase chaperone activities > class-M-II protein
Species: Solanum tuberosum
Database: MapMan bin assignment (Mercator4 v7, UniTato)
Identifier: 19.1.9.9
Parent bin: Protein homeostasis > protein quality control > smallHsp holdase chaperone activities

Genes assigned to this bin (1):
- Soltu.DM.12G010920
